# Hormone signaling - Solanum pennellii
KEGG pathway spen04081
Organism: Solanum pennellii (Eukaryotes > Plants > Eudicots > Nightshade family)
The steps and any description are KEGG's general ones. This genome's genes are matched to them by orthology.
Class: Environmental Information Processing > Signaling molecules and interaction

Genes:
- 107006105: guanine nucleotide-binding protein subunit beta [K04536]
- 107032534: solute carrier family 40 member 2-like [K14685]
- 107005308: heptahelical transmembrane protein 1-like [K07297]
- 107006648: heptahelical transmembrane protein 2-like [K07297]
- 107008910: heptahelical transmembrane protein 4-like [K07297]
- 107012536: heptahelical transmembrane protein 4-like [K07297]
- 107024163: heptahelical transmembrane protein 1 [K07297]
- 107024173: heptahelical transmembrane protein 2-like isoform X1 [K07297]
